(R)-pantothenate biosynthesis in Eubacterium callanderi

Class: Cofactor biosynthesis. Proteins placed by automatic annotation (unreviewed entries).

Sub-pathway: (R)-pantoate from 3-methyl-2-oxobutanoate
Step 1 of 2: 3-methyl-2-oxobutanoate hydroxymethyltransferase (EC 2.1.2.11). Genes: panB (ELI_3683, E3GPR0)
  (6R)-5,10-methylene-5,6,7,8-tetrahydrofolate + 3-methyl-2-oxobutanoate + H2O = 2-dehydropantoate + (6S)-5,6,7,8-tetrahydrofolate [RHEA:11824]
Step 2 of 2: 2-dehydropantoate 2-reductase (EC 1.1.1.169). Genes: ELI_2285 (E3GMZ6)
  (R)-pantoate + NADP(+) = 2-dehydropantoate + NADPH + H(+) [RHEA:16233]
